# Butanoate metabolism - Mesoflavibacter sp. HG96
KEGG pathway mesq00650
Organism: Mesoflavibacter sp. HG96 (Prokaryotes > Bacteria > Bacteroidota > Mesoflavibacter)
The steps and any description are KEGG's general ones. This genome's genes are matched to them by orthology.
Only part of this genome's gene assignments is listed here.
Class: Metabolism > Carbohydrate metabolism

[Reactions]
  Acetyl-CoA <=> Acetoacetyl-CoA. 2 Acetyl-CoA <=> CoA + Acetoacetyl-CoA (R00238, EC 2.3.1.9). Catalysed by acetyl-CoA C-acetyltransferase: C7H62_2362.
  (S)-3-Hydroxy-3-methylglutaryl-CoA => Acetoacetate + Acetyl-CoA. (S)-3-Hydroxy-3-methylglutaryl-CoA <=> Acetyl-CoA + Acetoacetate (R01360, EC 4.1.3.4). Catalysed by hydroxymethylglutaryl-CoA lyase: C7H62_1987.
  Succinate semialdehyde => Succinate. Succinate semialdehyde + NAD+ + H2O <=> Succinate + NADH + H+ (R00713, EC 1.2.1.16). Catalysed by succinate-semialdehyde dehydrogenase / glutarate-semialdehyde dehydrogenase: C7H62_0200.
  Succinate semialdehyde => Succinate. Succinate semialdehyde + NADP+ + H2O <=> Succinate + NADPH + H+ (R00714, EC 1.2.1.16, 1.2.1.79). Catalysed by succinate-semialdehyde dehydrogenase / glutarate-semialdehyde dehydrogenase: C7H62_0200.
  Acetoacetate <=> Acetoacetyl-CoA. Succinyl-CoA + Acetoacetate <=> Succinate + Acetoacetyl-CoA (R00410, EC 2.8.3.5). Catalysed by 3-oxoacid CoA-transferase subunit A: C7H62_0999; 3-oxoacid CoA-transferase subunit B: C7H62_0998.
  Succinate <=> Fumarate. Quinone + Succinate <=> Hydroquinone + Fumarate (R02164, EC 1.3.5.1). Catalysed by succinate dehydrogenase flavoprotein subunit: C7H62_0886; succinate dehydrogenase iron-sulfur subunit: C7H62_0884; succinate dehydrogenase cytochrome b subunit: C7H62_0887.
  Pyruvate => (S)-2-Acetolactate. (S)-2-Acetolactate + CO2 <=> 2 Pyruvate (R00226, EC 2.2.1.6). Catalysed by acetolactate synthase I/II/III large subunit: C7H62_0625; acetolactate synthase I/III small subunit: C7H62_0624.
  Crotonoyl-CoA <=> (S)-3-Hydroxybutanoyl-CoA. (S)-3-Hydroxybutanoyl-CoA <=> Crotonoyl-CoA + H2O (R03026, EC 4.2.1.150). Catalysed by short-chain-enoyl-CoA hydratase: C7H62_0975.
  (S)-3-Hydroxybutanoyl-CoA <=> Acetoacetyl-CoA. (S)-3-Hydroxybutanoyl-CoA + NAD+ <=> Acetoacetyl-CoA + NADH + H+ (R01975, EC 1.1.1.35). Catalysed by 3-hydroxyacyl-CoA dehydrogenase: C7H62_0125.
  (S)-3-Hydroxybutanoyl-CoA <=> Acetoacetyl-CoA. (S)-3-Hydroxybutanoyl-CoA + NADP+ <=> Acetoacetyl-CoA + NADPH + H+ (R01976, EC 1.1.1.157). Catalysed by 3-hydroxybutyryl-CoA dehydrogenase: C7H62_2695.
